Pathway: Amino sugar and nucleotide sugar metabolism - Thermococcus barophilus
KEGG pathway tba00520
Organism: Thermococcus barophilus (Prokaryotes > Archaea > Methanobacteriota > Thermococcus)
Derived from the reference map by orthology, which does not show that the pathway is active here.
Only part of this genome's gene assignments is listed here.
Class: Metabolism > Glycan biosynthesis and metabolism

UDP-GlcNAc biosynthesis, prokaryotes, Fru-6P => UDP-GlcNAc (module M00909, complete in this genome)
Step 1: D-Fructose 6-phosphate => D-Glucosamine 6-phosphate. L-Glutamine + D-Fructose 6-phosphate <=> L-Glutamate + D-Glucosamine 6-phosphate (R00768, EC 2.6.1.16). Catalysed by glutamine---fructose-6-phosphate transaminase (isomerizing): TERMP_00666.
Step 2: D-Glucosamine 6-phosphate <=> alpha-D-Glucosamine 1-phosphate. alpha-D-Glucosamine 1-phosphate <=> D-Glucosamine 6-phosphate (R02060, EC 5.4.2.10). Catalysed by phosphoglucosamine mutase: TERMP_01445.
Step 3: alpha-D-Glucosamine 1-phosphate => N-Acetyl-alpha-D-glucosamine 1-phosphate. Acetyl-CoA + alpha-D-Glucosamine 1-phosphate <=> CoA + N-Acetyl-alpha-D-glucosamine 1-phosphate (R05332, EC 2.3.1.157). Catalysed by UDP-N-acetylglucosamine diphosphorylase / glucose-1-phosphate thymidylyltransferase / UDP-N-acetylgalactosamine diphosphorylase / glucosamine-1-phosphate N-acetyltransferase / galactosamine-1-phosphate N-acetyltransferase: TERMP_00699.
Step 4: N-Acetyl-alpha-D-glucosamine 1-phosphate => UDP-N-acetyl-alpha-D-glucosamine. UTP + N-Acetyl-alpha-D-glucosamine 1-phosphate <=> Diphosphate + UDP-N-acetyl-alpha-D-glucosamine (R00416, EC 2.7.7.23). Catalysed by UDP-N-acetylglucosamine diphosphorylase / glucose-1-phosphate thymidylyltransferase / UDP-N-acetylgalactosamine diphosphorylase / glucosamine-1-phosphate N-acetyltransferase / galactosamine-1-phosphate N-acetyltransferase: TERMP_00699.

GDP-Man biosynthesis, Fru-6P => GDP-Man (module M01000, complete in this genome)
Step 1: D-Fructose 6-phosphate <=> D-Mannose 6-phosphate. D-Mannose 6-phosphate <=> D-Fructose 6-phosphate (R00772, EC 5.3.1.8). Catalysed by mannose-6-phosphate isomerase: TERMP_00009; mannose-1-phosphate guanylyltransferase / mannose-6-phosphate isomerase: TERMP_00025.
Step 2: D-Mannose 6-phosphate <=> D-Mannose 1-phosphate (R01818, EC 5.4.2.8). Catalysed by phosphomannomutase / phosphoglucomutase: TERMP_00026.
Step 3: D-Mannose 1-phosphate <=> GDP-mannose. GTP + D-Mannose 1-phosphate <=> Diphosphate + GDP-mannose (R00885, EC 2.7.7.13). Catalysed by mannose-1-phosphate guanylyltransferase: TERMP_00207, TERMP_00318; mannose-1-phosphate guanylyltransferase / mannose-6-phosphate isomerase: TERMP_00025.

UDP-Gal biosynthesis, Gal => UDP-Gal (module M00554, complete in this genome)
Step 1: alpha-D-Galactose => alpha-D-Galactose 1-phosphate. ATP + alpha-D-Galactose <=> ADP + alpha-D-Galactose 1-phosphate (R01092, EC 2.7.1.6). Catalysed by galactokinase: TERMP_00971.
Step 2: alpha-D-Galactose 1-phosphate <=> UDP-alpha-D-galactose. UDP-glucose + alpha-D-Galactose 1-phosphate <=> D-Glucose 1-phosphate + UDP-alpha-D-galactose (R00955, EC 2.7.7.12). Catalysed by UDPglucose--hexose-1-phosphate uridylyltransferase: TERMP_00964.

UDP-GalNAc biosynthesis, Fru-6P => UDP-GalNAc (module M01002, partly present)
Step 1: D-Fructose 6-phosphate => D-Glucosamine 6-phosphate. Reaction R00768 (TERMP_00666), as in step 1 of module M00909.
Step 2: D-Glucosamine 6-phosphate <=> D-Galactosamine 6-phosphate. Reaction R12220.
Step 3: D-Galactosamine 6-phosphate <=> alpha-D-Galactosamine 1-phosphate. Reaction R12221.
Step 4: alpha-D-Galactosamine 1-phosphate => N-Acetyl-alpha-D-galactosamine 1-phosphate. Acetyl-CoA + alpha-D-Galactosamine 1-phosphate <=> CoA + N-Acetyl-alpha-D-galactosamine 1-phosphate (R12242, EC 2.3.1.276). Catalysed by UDP-N-acetylglucosamine diphosphorylase / glucose-1-phosphate thymidylyltransferase / UDP-N-acetylgalactosamine diphosphorylase / glucosamine-1-phosphate N-acetyltransferase / galactosamine-1-phosphate N-acetyltransferase: TERMP_00699.
Step 5: N-Acetyl-alpha-D-galactosamine 1-phosphate <=> UDP-N-acetyl-D-galactosamine. UTP + N-Acetyl-alpha-D-galactosamine 1-phosphate <=> Diphosphate + UDP-N-acetyl-D-galactosamine (R10183, EC 2.7.7.83). Catalysed by UDP-N-acetylglucosamine diphosphorylase / glucose-1-phosphate thymidylyltransferase / UDP-N-acetylgalactosamine diphosphorylase / glucosamine-1-phosphate N-acetyltransferase / galactosamine-1-phosphate N-acetyltransferase: TERMP_00699.

Further reactions
- alpha-D-Glucose 6-phosphate <=> D-Glucose 1-phosphate. D-Glucose 1-phosphate <=> alpha-D-Glucose 6-phosphate (R00959, EC 5.4.2.2). Catalysed by phosphomannomutase / phosphoglucomutase: TERMP_00026.
- UDP-glucose <=> UDP-alpha-D-galactose (R00291, EC 5.1.3.2). Catalysed by UDP-glucose 4-epimerase: TERMP_01086, TERMP_01678.
- UDP-N-acetyl-alpha-D-glucosamine <=> UDP-N-acetyl-D-mannosamine (R00420, EC 5.1.3.14). Catalysed by UDP-N-acetylglucosamine 2-epimerase (non-hydrolysing): TERMP_00868.
- alpha-D-Glucose 6-phosphate <=> beta-D-Fructose 6-phosphate (R02740, EC 5.3.1.9). Catalysed by glucose-6-phosphate isomerase, archaeal: TERMP_00003.
- alpha-D-Glucose 6-phosphate <=> D-Fructose 6-phosphate (R13199, EC 5.3.1.9). Catalysed by glucose-6-phosphate isomerase, archaeal: TERMP_00003.
- D-Glucose 1-phosphate => dTDP-glucose. dTTP + D-Glucose 1-phosphate <=> Diphosphate + dTDP-glucose (R02328, EC 2.7.7.24). Catalysed by glucose-1-phosphate thymidylyltransferase: TERMP_02056, TERMP_02079; UDP-N-acetylglucosamine diphosphorylase / glucose-1-phosphate thymidylyltransferase / UDP-N-acetylgalactosamine diphosphorylase / glucosamine-1-phosphate N-acetyltransferase / galactosamine-1-phosphate N-acetyltransferase: TERMP_00699.
- D-Fructose => D-Fructose 6-phosphate. ATP + D-Fructose <=> ADP + D-Fructose 6-phosphate (R00760, EC 2.7.1.4). Catalysed by fructokinase: TERMP_01966.

Modules complete in this genome
- UDP-Gal biosynthesis, Gal => UDP-Gal (M00554)
- UDP-GlcNAc biosynthesis, prokaryotes, Fru-6P => UDP-GlcNAc (M00909)
- GDP-Man biosynthesis, Fru-6P => GDP-Man (M01000)
